CTP biosynthesis via de novo pathway in Granulicella tundricola MP5ACTX9

Class: Pyrimidine metabolism. Proteins placed by automatic annotation (unreviewed entries).

Sub-pathway: UDP from UMP (UMPK route)
Step 1 of 1: UMP kinase (EC 2.7.4.22). Genes: pyrH (AciX9_0768, E8X0H3)
  UMP + ATP = UDP + ADP [RHEA:24400]

Sub-pathway: CTP from UDP
Step 2 of 2: CTP synthase (glutamine hydrolyzing) (EC 6.3.4.2). Genes: pyrG (AciX9_0249, E8WW17)
  UTP + L-glutamine + ATP + H2O = CTP + L-glutamate + ADP + phosphate + 2 H(+) [RHEA:26426]
  L-glutamine + H2O = L-glutamate + NH4(+) [RHEA:15889]
  UTP + NH4(+) + ATP = CTP + ADP + phosphate + 2 H(+) [RHEA:16597]
